AGORA2 Clostridium tertium Gcol A43 Gcol A43 1: Pyrimidine catabolism
Organism: Clostridium tertium Gcol A43 Gcol A43 1
13 reactions and 10 genes.

1. Cytosine Deaminase, EC 3.5.4.1
   cytosine + H2O + H+ → Ammonium + uracil  (cytosol)
   Genes: DR029_RS14135 or DR029_RS16045
   Rhea 20608; KEGG R00974; MetaNetX MNXR96927

2. Pyrimidine-Nucleoside Phosphorylase (Uracil), EC 2.4.2.2, 2.4.2.3
   phosphate + Uridine ⇌ alpha-D-Ribose 1-phosphate + uracil  (cytosol)
   Genes: DR029_RS15270 or DR029_RS00895
   Rhea 24391; KEGG R01876; MetaNetX MNXR103377

3. pyrimidine nucleoside phosphorylase cytosine, EC 2.4.2.2
   cytosine + alpha-D-Ribose 1-phosphate ⇌ Cytidine + phosphate  (cytosol)
   Genes: DR029_RS00895 or DR029_RS15270
   MetaNetX MNXR4547

4. Cytidine Deaminase, EC 3.5.4.5
   Cytidine + H2O + H+ → Ammonium + Uridine  (cytosol)
   Genes: DR029_RS11595 or DR029_RS08470
   Rhea 16072; KEGG R01878; MetaNetX MNXR97039

5. DCMP Deaminase, EC 3.5.4.12
   dCMP + H2O + H+ ⇌ dUMP + Ammonium  (cytosol)
   Genes: DR029_RS03730
   Rhea 22927; KEGG R01663; MetaNetX MNXR97185

6. 5-Nucleotidase (dUMP), EC 3.1.3.5, 3.1.3.89
   dUMP + H2O → Deoxyuridine + phosphate  (cytosol)
   Genes: DR029_RS14775 or DR029_RS07385
   Rhea 29358; KEGG R02102; MetaNetX MNXR102028

7. DUTP Diphosphatase, EC 3.6.1.-, 3.6.1.23, 3.6.1.9
   dUTP + H2O → dUMP + H+ + Diphosphate  (cytosol)
   Genes: DR029_RS15865
   Rhea 10251; KEGG R02100; MetaNetX MNXR97822

8. 5-Methylcytosine aminohydrolase, EC 3.5.4.1
   5-Methylcytosine + H2O + H+ → Ammonium + Thymine  (cytosol)
   Genes: DR029_RS14135 or DR029_RS16045
   MetaNetX MNXR83288

9. 5-Nucleotidase (UMP), EC 3.1.3.5
   H2O + UMP → phosphate + Uridine  (cytosol)
   Genes: DR029_RS14775
   Rhea 29362; KEGG R00963; MetaNetX MNXR102032

10. 5-Nucleotidase (dCMP), EC 3.1.3.5, 3.1.3.89
   dCMP + H2O → Deoxycytidine + phosphate  (cytosol)
   Genes: DR029_RS14775
   Rhea 29366; KEGG R01664; MetaNetX MNXR102033

11. Deoxycytidine Deaminase, EC 3.5.4.5
   Deoxycytidine + H2O + H+ → Deoxyuridine + Ammonium  (cytosol)
   Genes: DR029_RS08470 or DR029_RS11595
   Rhea 13436; KEGG R02485; MetaNetX MNXR97207

12. 5-Nucleotidase (CMP), EC 3.1.3.5, 3.1.3.91
   CMP + H2O → Cytidine + phosphate  (cytosol)
   Genes: DR029_RS14775
   Rhea 29370; KEGG R00511; MetaNetX MNXR102034

13. 5-Nucleotidase (dTMP), EC 3.1.3.35, 3.1.3.5, 3.1.3.89
   dTMP + H2O → phosphate + Thymidine  (cytosol)
   Genes: DR029_RS14775
   Rhea 11083; KEGG R01569; MetaNetX MNXR102035

Genes: DR029_RS14135, DR029_RS16045, DR029_RS11595, DR029_RS08470, DR029_RS03730, DR029_RS15865, DR029_RS14775, DR029_RS07385, DR029_RS00895, DR029_RS15270